Organism: Oryza sativa ssp. indica
Source: MapMan bin assignment (PLAZA 5.0)

Genes assigned to this bin (9):
OsR498G0305717700.01, OsR498G0408511100.01, OsR498G0409397100.01, OsR498G0613150800.01, OsR498G0714413200.01, OsR498G0715018400.01, OsR498G0917961300.01, OsR498G0917962700.01, OsR498G1019068000.01

MapMan bin: Amino acid metabolism > biosynthesis > shikimate family > phenylalanine and tyrosine > arogenate dehydratase (ADT)
Identifier: 4.1.5.2.4
Parent bin: Amino acid metabolism > biosynthesis > shikimate family > phenylalanine and tyrosine
